Pectin degradation in Photobacterium profundum SS9

Class: Glycan metabolism. Proteins placed by automatic annotation (unreviewed entries).

Sub-pathway: 2-dehydro-3-deoxy-D-gluconate from pectin
Step 4 of 5: 5-dehydro-4-deoxy-D-glucuronate isomerase (EC 5.3.1.17). Genes: kduI (PBPRB1731, Q6LGI9), kduI (PBPRB0148, Q6LL70)
  5-dehydro-4-deoxy-D-glucuronate = 3-deoxy-D-glycero-2,5-hexodiulosonate [RHEA:23896]
